Selenocompound metabolism - Pseudoprevotella muciniphila
KEGG pathway alq00450
Organism: Pseudoprevotella muciniphila (Prokaryotes > Bacteria > Bacteroidota > Pseudoprevotella)
The steps and any description are KEGG's general ones. This genome's genes are matched to them by orthology.
Class: Metabolism > Metabolism of other amino acids

Reactions
* L-Selenocysteine => L-Alanine + Hydrogen selenide. L-Selenocysteine + Reduced acceptor <=> Hydrogen selenide + L-Alanine + Acceptor (R03599, EC 4.4.1.16). Catalysed by cysteine desulfurase / selenocysteine lyase: C7Y71_009165.
* L-Selenocystathionine => Selenohomocysteine. L-Selenocystathionine + H2O <=> Selenohomocysteine + Ammonia + Pyruvate (R04941, EC 4.4.1.13). Catalysed by cysteine-S-conjugate beta-lyase: C7Y71_007015.
* Selenohomocysteine => L-Selenomethionine. Selenohomocysteine + 5-Methyltetrahydropteroyltri-L-glutamate <=> L-Selenomethionine + Tetrahydropteroyltri-L-glutamate (R09365, EC 2.1.1.13). Catalysed by 5-methyltetrahydrofolate--homocysteine methyltransferase: metH (C7Y71_011280).
* L-Selenomethionine => Selenomethionyl-tRNA(Met). ATP + L-Selenomethionine + tRNA(Met) <=> AMP + Diphosphate + Selenomethionyl-tRNA(Met) (R04773, EC 6.1.1.10). Catalysed by methionyl-tRNA synthetase: C7Y71_006275.
* Selenite => Hydrogen selenide. Hydrogen selenide + 3 NADP+ + 3 H2O <=> Selenite + 3 NADPH + 5 H+ (R03596, EC 1.8.1.9). Catalysed by thioredoxin reductase (NADPH): trxB (C7Y71_000760).
* Methylselenic acid => Methaneselenol. 2 NADPH + 2 H+ + Methylselenic acid <=> 2 NADP+ + 2 H2O + Methaneselenol (R09372, EC 1.8.1.9). Catalysed by thioredoxin reductase (NADPH): trxB.
